Organism: Dioscorea dumetorum
Source: MapMan bin assignment (PLAZA 5.0)

Subgroup 1 (1):
DDU689G0354

Subgroup 2 (2):
DDU452G0009, DDU739G0503

Subgroup 3 (4):
DDU002G0091, DDU002G0509, DDU320G0005, DDU736G0014

MapMan bin: Protein homeostasis > autophagy > phagophore expansion > ATG8-binding cargo receptor activities
Identifier: 19.3.3.1
Parent bin: Protein homeostasis > autophagy > phagophore expansion
Child terms with annotated genes: Protein homeostasis > autophagy > phagophore expansion > ATG8-binding cargo receptor activities > cargo receptor protein (ATI1/2) (1); Protein homeostasis > autophagy > phagophore expansion > ATG8-binding cargo receptor activities > cargo receptor protein (NBR1) (2); Protein homeostasis > autophagy > phagophore expansion > ATG8-binding cargo receptor activities > cargo receptor protein (PUX7/8/9/13) (4)
